GMP biosynthesis in Campylobacter gracilis RM3268

Class: Purine metabolism. Proteins placed by automatic annotation (unreviewed entries).

Sub-pathway: GMP from XMP (L-Gln route)
Step 1 of 1: GMP synthase (glutamine-hydrolyzing) (EC 6.3.5.2). Genes: guaA (CAMGR0001_2508, C8PEL9)
  XMP + L-glutamine + ATP + H2O = GMP + L-glutamate + AMP + diphosphate + 2 H(+) [RHEA:11680]
